Organism: Pedobacter paludis. Proteins placed by automatic annotation (unreviewed entries).

Sub-pathway: 2-dehydro-3-deoxy-D-gluconate from pectin
Step 1 of 5: pectinesterase (EC 3.1.1.11). Genes: DF947_04550 (A0A317EZS5), DF947_04605 (A0A317F2H3)
  [(1->4)-alpha-D-galacturonosyl methyl ester](n) + n H2O = [(1->4)-alpha-D-galacturonosyl](n) + n methanol + n H(+) [RHEA:22380]
Step 4 of 5: 5-dehydro-4-deoxy-D-glucuronate isomerase (EC 5.3.1.17). Genes: kduI (DF947_16280, A0A317EVI1)
  5-dehydro-4-deoxy-D-glucuronate = 3-deoxy-D-glycero-2,5-hexodiulosonate [RHEA:23896]

Pathway: pectin degradation (glycan metabolism) in Pedobacter paludis.
